Pathway: Nucleotide excision repair - Prauserella marina
KEGG pathway pmad03420
Organism: Prauserella marina (Prokaryotes > Bacteria > Actinomycetota > Prauserella)
Projected from a reference pathway through KEGG orthologs, so not all of it need apply to this organism.
Class: Genetic Information Processing > Replication and repair

[Genes]
* BAY61_26945: transcription-repair coupling factor [K03723; EC 5.6.2.4]
* BAY61_21410: excinuclease ABC subunit A [K03701]
* BAY61_21585: excinuclease ABC subunit B [K03702]
* BAY61_19855: excinuclease ABC subunit C [K03703]
* BAY61_03215: ATP-dependent DNA helicase PcrA [K03657; EC 5.6.2.4]
* BAY61_04390: ATP-dependent DNA helicase [K03657; EC 5.6.2.4]
* BAY61_04705: ATP-dependent DNA helicase [K03657; EC 5.6.2.4]
* BAY61_21675: DNA polymerase I [K02335; EC 2.7.7.7]
* BAY61_06250: DNA ligase (NAD(+)) LigA [K01972; EC 6.5.1.2]
* BAY61_28140: helicase [K10843; EC 5.6.2.4]
